A KEGG organism pathway
Organism: Gloeomargarita lithophora (Prokaryotes > Bacteria > Cyanobacteriota > Gloeomargarita)
The steps and any description are KEGG's general ones. This genome's genes are matched to them by orthology.

[Reactions]
* D-Ribulose 1,5-bisphosphate => 2-Phosphoglycolate + 3-Phospho-D-glycerate. D-Ribulose 1,5-bisphosphate + Oxygen <=> 3-Phospho-D-glycerate + 2-Phosphoglycolate (R03140, EC 4.1.1.39). Catalysed by ribulose-bisphosphate carboxylase large chain: rbcL (GlitD10_0327); ribulose-bisphosphate carboxylase small chain: rbcS (GlitD10_0325).
* 2-Phosphoglycolate => Glycolate. 2-Phosphoglycolate + H2O <=> Glycolate + Orthophosphate (R01334, EC 3.1.3.18). Catalysed by phosphoglycolate phosphatase: gph (GlitD10_2788).
* Glycolate + Oxygen <=> Glyoxylate + Hydrogen peroxide (R00475, EC 1.1.3.15). Catalysed by glycolate dehydrogenase FAD-linked subunit: glcD (GlitD10_0312); glycolate dehydrogenase FAD-binding subunit: glcE (GlitD10_1334); glycolate dehydrogenase iron-sulfur subunit: glcF (GlitD10_1063).
* Glycine => L-Serine. 5,10-Methylenetetrahydrofolate + Glycine + H2O <=> Tetrahydrofolate + L-Serine (R00945, EC 2.1.2.1). Catalysed by glycine hydroxymethyltransferase: GlitD10_2917.
* Glycine => Ammonia. Glycine + Tetrahydrofolate + NAD+ <=> 5,10-Methylenetetrahydrofolate + Ammonia + CO2 + NADH + H+ (R01221, EC 1.4.1.27). Catalysed by glycine cleavage system P protein (glycine dehydrogenase): gcvP (GlitD10_1865); dihydrolipoyl dehydrogenase: lpd (GlitD10_2229); glycine cleavage system T protein (aminomethyltransferase): GlitD10_2796; glycine cleavage system H protein: GlitD10_2797.
* Acetyl-CoA + Oxaloacetate <=> Citrate. Citrate + CoA <=> Acetyl-CoA + H2O + Oxaloacetate (R00351, EC 2.3.3.1, 2.3.3.5). Catalysed by citrate synthase: gltA (GlitD10_0946).
* Citrate <=> cis-Aconitate. Citrate <=> cis-Aconitate + H2O (R01325, EC 4.2.1.3). Catalysed by aconitate hydratase 2 / 2-methylisocitrate dehydratase: acnB (GlitD10_0093).
* cis-Aconitate <=> Isocitrate. Isocitrate <=> cis-Aconitate + H2O (R01900, EC 4.2.1.3). Catalysed by aconitate hydratase 2 / 2-methylisocitrate dehydratase: acnB.
* Glycolate => Glyoxylate. Glycolate + Acceptor <=> Glyoxylate + Reduced acceptor (R00476, EC 1.1.99.14). Catalysed by glycolate dehydrogenase FAD-linked subunit: glcD; glycolate dehydrogenase FAD-binding subunit: glcE; glycolate dehydrogenase iron-sulfur subunit: glcF.
* L-Glutamate => L-Glutamine. ATP + L-Glutamate + Ammonia <=> ADP + Orthophosphate + L-Glutamine (R00253, EC 6.3.1.2). Catalysed by glutamine synthetase: glnA (GlitD10_2240).
* L-Glutamine + 2-Oxoglutarate => L-Glutamate. 2 L-Glutamate + 2 Oxidized ferredoxin <=> L-Glutamine + 2-Oxoglutarate + 2 Reduced ferredoxin + 2 H+ (R00021, EC 1.4.7.1). Catalysed by glutamate synthase (ferredoxin): GlitD10_1433.
* Acetate => Acetyl-CoA. ATP + Acetate + CoA <=> AMP + Diphosphate + Acetyl-CoA (R00235, EC 6.2.1.1). Catalysed by acetyl-CoA synthetase: acs (GlitD10_0562).
* 4-Hydroxy-2-oxoglutarate <=> Pyruvate + Glyoxylate (R00470, EC 4.1.3.42). Catalysed by 2-dehydro-3-deoxyphosphogluconate aldolase / (4S)-4-hydroxy-2-oxoglutarate aldolase: eda (GlitD10_1214).
* N-Formylderivatives => Formate. 10-Formyltetrahydrofolate + H2O <=> Formate + Tetrahydrofolate (R00944, EC 3.5.1.10). Catalysed by formyltetrahydrofolate deformylase: purU (GlitD10_0989).

The pathway described above: Glyoxylate and dicarboxylate metabolism - Gloeomargarita lithophora
KEGG pathway glt00630
Class: Metabolism > Carbohydrate metabolism

[Modules complete in this genome]
* Glycine cleavage system (M00621)
